CDP-diacylglycerol biosynthesis in Streptomyces mangrovisoli

Class: Phospholipid metabolism. Proteins placed by automatic annotation (unreviewed entries).

Sub-pathway: CDP-diacylglycerol from sn-glycerol 3-phosphate
Step 3 of 3: phosphatidate cytidylyltransferase (EC 2.7.7.41). Genes: WN71_034850 (A0A1J4NM04)
  a 1,2-diacyl-sn-glycero-3-phosphate + CTP + H(+) = a CDP-1,2-diacyl-sn-glycerol + diphosphate [RHEA:16229]
